Glycine and Serine Metabolism in Brachybacterium muris UCD AY4
Subsystem of EMBL GEMs Brachybacterium muris UCD AY4, a genome-scale metabolic model of Brachybacterium muris UCD AY4. It holds 10 reactions and 11 genes.
The model file names no subsystems; reactions are grouped by the subsystem or pathway that their identifiers have in BiGG, VMH, KEGG or MetaCyc, so a group may be only a fragment of its pathway.

1. D-serine dehydrogenase
   NADP+ + D-Serine <-> 2-Aminomalonate semialdehyde + H+ + NADPH  (cytosol)
   Genes: WP_017824599.1

2. L-serine dehydrogenase, EC 1.1.1.276
   NADP+ + L-Serine <-> 2-Aminomalonate semialdehyde + H+ + NADPH  (cytosol)
   Genes: WP_017822141.1 or WP_017824599.1

3. Phosphoglycerate dehydrogenase, EC 1.1.1.95
   3-Phospho-D-glycerate + NAD+ -> 3-Phosphohydroxypyruvate + H+ + NADH  (cytosol)
   Genes: WP_017824164.1

4. Phosphoserine transaminase, EC 2.6.1.52
   3-Phosphohydroxypyruvate + L-Glutamate -> 2-Oxoglutarate + O-Phospho-L-serine  (cytosol)
   Genes: WP_017824176.1

5. Phosphoserine phosphatase (L-serine), EC 3.1.3.3
   H2O + O-Phospho-L-serine -> Phosphate + L-Serine  (cytosol)
   Genes: WP_017822552.1

6. Glycine hydroxymethyltransferase, reversible, EC 2.1.2.1
   L-Serine + 5,6,7,8-Tetrahydrofolate <-> Glycine + H2O + 5,10-Methylenetetrahydrofolate  (cytosol)
   Genes: WP_017823814.1

7. Glycine C-acetyltransferase, EC 2.3.1.37
   Acetyl-CoA + Glycine <-> L-2-Amino-3-oxobutanoate + CoA  (cytosol)
   Genes: WP_017824047.1

8. L-serine deaminase, EC 4.3.1.19
   L-Serine -> Ammonium + Pyruvate  (cytosol)
   Genes: WP_017822896.1

9. D-serine deaminase, EC 4.3.1.18
   D-Serine -> Ammonium + Pyruvate  (cytosol)
   Genes: WP_017822896.1 or WP_017823250.1

10. L-threonine dehydrogenase, EC 1.1.1.103
   NAD+ + L-Threonine -> L-2-Amino-3-oxobutanoate + H+ + NADH  (cytosol)
   Genes: WP_017822338.1 or WP_017824046.1

Genes: WP_017824599.1, WP_017823814.1, WP_017824047.1, WP_017822141.1, WP_017824164.1, WP_017824176.1, WP_017822552.1, WP_017822896.1, WP_017823250.1, WP_017822338.1, WP_017824046.1